Organism: Prunella fulvescens. Proteins placed by automatic annotation (unreviewed entries).

Sub-pathway: pyruvate from L-alanine
Step 1 of 1: alanine transaminase (EC 2.6.1.2). Genes: Gpt2 (PRUFUL_R09142, A0A7L2ZFR5)
  L-alanine + 2-oxoglutarate = pyruvate + L-glutamate [RHEA:19453]

Pathway: L-alanine degradation via transaminase pathway (amino-acid degradation) in Prunella fulvescens.
